N-acetylneuraminate degradation in Planococcus plakortidis

Class: Amino-sugar metabolism. Proteins placed by automatic annotation (unreviewed entries).

Sub-pathway: D-fructose 6-phosphate from N-acetylneuraminate
Step 5 of 5: glucosamine-6-phosphate deaminase (EC 3.5.99.6). Genes: nagB (BBI15_07275, A0A1C7E7R6)
  alpha-D-glucosamine 6-phosphate + H2O = beta-D-fructose 6-phosphate + NH4(+) [RHEA:12172]
